One subsystem of Gut microbiome atlas model msp_0591, a genome-scale metabolic model of unclassified Lachnoclostridium (metagenomic species pangenome msp_0591): 12 reactions.
The model file names no subsystems; reactions are grouped by the subsystem or pathway that their identifiers have in BiGG, VMH, KEGG or MetaCyc, so a group may be only a fragment of its pathway.

- 2 Pyruvate + H+ → CO2 + ALCTT in the cytosol. 2-Acetolactate pyruvate-lyase (carboxylating) (EC 2.2.1.6, 4.1.3.18), no gene assigned.
- NADPH + H+ + ALCTT → NADP + 2,3-Dihydroxy-isovalerate in the cytosol. 2,3-Dihydroxy-3-methylbutanoate:NADP+ oxidoreductase (isomerizing) (EC 1.1.1.86), no gene assigned.
- 2,3-Dihydroxy-isovalerate → H2O + 3-Methyl-2-oxobutanoate in the cytosol. 2,3-Dihydroxy-3-methylbutanoate hydro-lyase (EC 4.2.1.9), no gene assigned.
- NADPH + H+ + 2-Dehydropantoate → NADP + Pantoate in the cytosol. (R)-Pantoate:NADP+ 2-oxidoreductase (EC 1.1.1.169), no gene assigned.
- ATP + Pantetheine → ADP + Phosphopantetheine in the cytosol. ATP:pantothenate 4'-phosphotransferase (EC 2.7.1.33, 2.7.1.34), no gene assigned.
- ATP + Phosphopantetheine ⇌ PPi + Dephospho-CoA in the cytosol. ATP:pantetheine-4'-phosphate adenylyltransferase (EC 2.7.7.3), no gene assigned.
- ATP + Dephospho-CoA → ADP + CoA in the cytosol. ATP:dephospho-CoA 3'-phosphotransferase (EC 2.7.1.24), no gene assigned.
- H2O + Dephospho-CoA → AMP + Phosphopantetheine in the cytosol. Dephospho-CoA nucleotidohydrolase (EC 3.6.1.9), no gene assigned.
- ATP + N-Pantothenoylcysteine ⇌ ADP + (R)-4'-Phosphopantothenoyl-L-cysteine in the cytosol. ATP:pantothenate 4'-phosphotransferase (EC 2.7.1.33), no gene assigned.
- H+ + (R)-4'-Phosphopantothenoyl-L-cysteine → CO2 + Phosphopantetheine in the cytosol. N-[(R)-4'-Phosphopantothenoyl]-L-cysteine carboxy-lyase (EC 4.1.1.36), no gene assigned.
- ATP + PAN → ADP + 4-phosphopantothenate in the cytosol. ATP:pantothenate 4'-phosphotransferase (EC 2.7.1.33), no gene assigned.
- CTP + L-Cysteine + 4-phosphopantothenate → PPi + CMP + (R)-4'-Phosphopantothenoyl-L-cysteine in the cytosol. phosphopantothenate-cysteine ligase (EC 6.3.2.5), no gene assigned.

Subsystem: Pantothenate and CoA biosynthesis